Pathway: Homologous recombination - Actinoalloteichus fjordicus
KEGG pathway acad03440
Organism: Actinoalloteichus fjordicus (Prokaryotes > Bacteria > Actinomycetota > Actinoalloteichus)
Derived from the reference map by orthology, which does not show that the pathway is active here.
Class: Genetic Information Processing > Replication and repair

Homologous recombination (HR) is essential for the accurate repair of DNA double-strand breaks (DSBs), potentially lethal lesions. HR takes place in the late S-G2 phase of the cell cycle and involves the generation of a single-stranded region of DNA, followed by strand invasion, formation of a Holliday junction, DNA synthesis using the intact strand as a template, branch migration and resolution. It is investigated that RecA/Rad51 family proteins play a central role. The breast cancer susceptibility protein Brca2 and the RecQ helicase BLM (Bloom syndrome mutated) are tumor suppressors that maintain genome integrity, at least in part, through HR.

Genes:
* UA74_07855: single stranded DNA-binding protein [K03111]
* UA74_30010: single stranded DNA-binding protein [K03111]
* UA74_00020: DNA replication and repair protein RecF [K03629]
* UA74_24460: DNA replication and repair protein RecO [K03584]
* UA74_01030: DNA replication and repair protein RecR [K06187]
* UA74_08535: protein RecA [K03553]
* UA74_10635: DNA polymerase I [K02335; EC 2.7.7.7]
* UA74_11080: Holliday junction DNA helicase subunit RuvA [K03550]
* UA74_11085: Holliday junction DNA helicase subunit RuvB [K03551; EC 5.6.2.4]
* UA74_11075: Holliday junction endonuclease RuvC [K01159; EC 3.1.21.10]
* UA74_25695: ATP-dependent DNA helicase RecG [K03655; EC 5.6.2.4]
* UA74_01480: DNA-directed DNA polymerase III PolC [K02337; EC 2.7.7.7]
* UA74_00010: DNA polymerase III, beta subunit [K02338; EC 2.7.7.7]
* UA74_01240: DNA polymerase III, beta subunit [K02338; EC 2.7.7.7]
* UA74_01020: DNA polymerase III, tau subunit [K02343; EC 2.7.7.7]
* UA74_08295: DNA polymerase III, delta subunit [K02340; EC 2.7.7.7]
* UA74_01460: DNA polymerase III, delta' subunit [K02341; EC 2.7.7.7]
* UA74_20400: DNA polymerase III epsilon subunit-like 3'-5' exonuclease [K02342; EC 2.7.7.7]
* UA74_23920: Exonuclease [K02342; EC 2.7.7.7]
* UA74_24895: exonuclease, DNA polymerase III, epsilon subunit family [K02342; EC 2.7.7.7]
* UA74_12265: replication restart DNA helicase PriA [K04066; EC 5.6.2.4]
